Organism: Vitis vinifera
Source: GrapeCyc enzyme list, placed on PMN pathways by enzyme name (computationally predicted pathway/genome database)

Reactions in order:
1. S-adenosyl-L-methionine + 5-amino-1-(5-phospho-β-D-ribosyl)imidazole => 4-amino-2-methyl-5-(phosphooxymethyl)pyrimidine + 5'-deoxyadenosine + L-methionine + formate + carbon monoxide + 3 H+ (EC 4.1.99.17)
   enzyme: phosphomethylpyrimidine synthase, encoded by Vitvi06g01739
2. 4-amino-2-methyl-5-(phosphooxymethyl)pyrimidine + ATP => 4-amino-2-methyl-5-(diphosphooxymethyl)pyrimidine + ADP (EC 2.7.4.7)
   enzyme: phosphomethylpyrimidine kinase, encoded by Vitvi12g01973

Genes (2): Vitvi06g01739, Vitvi12g01973

This is the pathway 4-amino-2-methyl-5-diphosphomethylpyrimidine biosynthesis

Identifier: PWY-6890
Synonyms: HMP-PP biosynthesis
Pathway class: 4-amino-2-methyl-5-diphosphomethylpyrimidine biosynthesis
Part of: superpathway of thiamine diphosphate biosynthesis III (eukaryotes)
Linked pathways: 5-amino-1-(5-phospho-β-D-ribosyl)imidazole -> 5-Aminoimidazole Ribonucleotide Biosynthesis; 4-amino-2-methyl-5-(diphosphooxymethyl)pyrimidine -> thiamine diphosphate biosynthesis I (E. coli); 5-amino-1-(5-phospho-β-D-ribosyl)imidazole -> 5-aminoimidazole ribonucleotide biosynthesis I -> 5-aminoimidazole ribonucleotide biosynthesis II; 4-amino-2-methyl-5-(diphosphooxymethyl)pyrimidine -> thiamine diphosphate biosynthesis I (E. coli)
Evidence in the reference record: experimental

Summary (from the reference record of this pathway):
General Background Thiamin diphosphate, also known as vitamin B1, is known to play a fundamental role in energy metabolism. It is an essential cofactor for a variety of enzymes such as transketolase, pyruvate dehydrogenase, pyruvate decarboxylase, and α-ketoglutarate dehydrogenase [PMID 15326535]. Its discovery followed from the original early research on the anti-beriberi factor found in rice bran. Beriberi, a neurological disease, was particularly prevalent in Asia, where the refining of rice resulted in the removal of the thiamin-containing husk. Thiamin is synthesized de novo by microorganisms, plants and some lower eukaryotes (e.g. Plasmodium), but not by higher eukaryotes, which must obtain it through their diet. Thiamin biosynthesis is composed of the separate formation of the pyrimidine and thiazole moieties, which are subsequently coupled to form thiamine phosphate (see for example thiamine diphosphate biosynthesis II (Bacillus)). About This Pathway This pathway describes the synthesis of the pyrimidine moiety of thiamin. Starting with 5-amino-1-(5-phospho-β-D-ribosyl)imidazole, an intermdiate in purine biosynthesis, two enzymatic steps, catalyzed by ThiC and ThiD, produce 4-amino-2-methyl-5-(diphosphomethyl)pyrimidine. The first reaction is one of the most complicated rearrangement reactions known. The ThiC enzyme belongs to the radical SAM family, all members of which utilize S-adenosyl-L-methionine (SAM) to generate an 5'-deoxyadenosyl radical that in turn serves as an oxidant for a wide variety of enzymatic reactions [PMID 18953358]. The first stage of catalysis is the reduction of SAM to produce L-methionine and a 5-deoxyadenosyl radical, which is generated at the active site. The radical reacts directly with the substrate to catalyze a complex rearrangement reaction that includes two iterative hydrogen atom abstractions (which necessitates the regeneration of the radical following the first abstraction). C1' and C3' of the substrate, which are not inorporated into the product, are converted to formate and carbon monoxide, respectively [PMID 20886485]. The second enzyme, ThiD, is a simple kinase. It is a bifunctional enzyme, and can also phosphorylate 4-amino-2-methyl-5-pyrimidinemethanol, as a part of a thiamin salvage pathway (see thiamine salvage II) [PMID 14973012].
